MapMan bin: Amino acid metabolism > biosynthesis > glutamate family > arginine and ornithine transporter
Species: Triticum turgidum
Database: MapMan bin assignment (PLAZA 5.0)
Identifier: 4.1.1.3
Parent bin: Amino acid metabolism > biosynthesis > glutamate family

Genes assigned to this bin (2):
- TRITD4Av1G228760
- TRITD4Bv1G177120
